CTP biosynthesis via de novo pathway in Sphaceloma murrayae

Class: Pyrimidine metabolism. Proteins placed by automatic annotation (unreviewed entries).

Sub-pathway: CTP from UDP
Step 2 of 2: CTP synthase (glutamine hydrolyzing) (EC 6.3.4.2). Genes: CAC42_8240 (A0A2K1QK11)
  UTP + L-glutamine + ATP + H2O = CTP + L-glutamate + ADP + phosphate + 2 H(+) [RHEA:26426]
